CoA synthesis in Ochrobactrum anthropi FRAF13
Subsystem of AGORA2 Ochrobactrum anthropi FRAF13, a genome-scale metabolic model of Ochrobactrum anthropi FRAF13, version 2.01. It holds 10 reactions and 8 genes.
Reactions are grouped by the subsystem they have in other AGORA2 strains.

reaction | equation | compartment | EC | gene rule | PMID
acyl-carrier protein synthase | apoprotein + Coenzyme A => acyl carrier protein + proton + adenosine 3,5-bismonophosphate(4-) | cytoplasm | 2.7.8.7 | Ochrobactrum_anthropi_FRAF13__.RAST.CDS.3317 | -
3-methyl-2-oxobutanoate hydroxymethyltransferase | 3-methyl-2-oxobutanoate + Water + 5,10-Methylenetetrahydrofolate => 2-Dehydropantoate + 5,6,7,8-Tetrahydrofolate | cytoplasm | 2.1.2.11 | Ochrobactrum_anthropi_FRAF13__.RAST.CDS.721 | -
2 dehydropantoate 2 reductase | 2-Dehydropantoate + proton + Nicotinamide adenine dinucleotide phosphate - reduced <=> Nicotinamide adenine dinucleotide phosphate + (R)-Pantoate | cytoplasm | 1.1.1.169 | Ochrobactrum_anthropi_FRAF13__.RAST.CDS.1908 | -
pantothenate synthase | beta-alanine + ATP + (R)-Pantoate => AMP + proton + (R)-Pantothenate + Diphosphate | cytoplasm | 6.3.2.1 | Ochrobactrum_anthropi_FRAF13__.RAST.CDS.720 | -
Pantothenate Kinase | ATP + (R)-Pantothenate => D-4-Phosphopantothenate + ADP + proton | cytoplasm | 2.7.1.33 | Ochrobactrum_anthropi_FRAF13__.RAST.CDS.211 | -
Phosphopantothenate-Cysteine Ligase | D-4-Phosphopantothenate + ATP + L-cysteine => N-((R)-4-Phosphopantothenoyl)-L-cysteine + AMP + proton + Diphosphate | cytoplasm | 6.3.2.-, 6.3.2.5 | Ochrobactrum_anthropi_FRAF13__.RAST.CDS.1316 | -
Phosphopantothenoylcysteine Decarboxylase | N-((R)-4-Phosphopantothenoyl)-L-cysteine + proton => Carbon dioxide + Pantetheine 4-phosphate | cytoplasm | 4.1.1.36 | Ochrobactrum_anthropi_FRAF13__.RAST.CDS.1316 and Ochrobactrum_anthropi_FRAF13__.RAST.CDS.1316 | -
Phosphopantetheine Adenylyltransferase (Ec 2.7.7.3) | ATP + proton + Pantetheine 4-phosphate => Dephospho-CoA + Diphosphate | cytoplasm | - | Ochrobactrum_anthropi_FRAF13__.RAST.CDS.2283 | -
Dephospho Coenzyme A Kinase | ATP + Dephospho-CoA => ADP + Coenzyme A + proton | cytoplasm | 2.7.1.24 | Ochrobactrum_anthropi_FRAF13__.RAST.CDS.192 | -
(R)-4-Phosphopantothenate:L-Cysteine Ligase Ec:6.3.2.5 | D-4-Phosphopantothenate + CTP + L-cysteine => N-((R)-4-Phosphopantothenoyl)-L-cysteine + CMP + proton + Diphosphate | cytoplasm | 6.3.2.5 | Ochrobactrum_anthropi_FRAF13__.RAST.CDS.1316 | -